Cholesterol metabolism in Bifidobacterium adolescentis ERR1203960
Subsystem of AGORA2 Bifidobacterium adolescentis ERR1203960, a genome-scale metabolic model of Bifidobacterium adolescentis ERR1203960, version 2.01. It holds 3 reactions and 1 gene.

- Dimethylallyl diphosphate + Isopentenyl diphosphate → Geranyl diphosphate + Diphosphate in the cytosol. Dimethylallyltranstransferase (EC 2.5.1.1), encoded by unknown genes and ERR1203960.contigs.RAST.CDS.1623 and unknown gene.
- Geranyl diphosphate + Isopentenyl diphosphate → Farnesyl diphosphate + Diphosphate in the cytosol. Geranyltranstransferase (EC 2.5.1.10), encoded by unknown genes and ERR1203960.contigs.RAST.CDS.1623 and unknown gene.
- Farnesyl diphosphate + Isopentenyl diphosphate → 2-trans,6-trans,10-trans-geranylgeranyl diphosphate(3-) + Diphosphate in the cytosol. Farnesyltranstransferase (EC 2.5.1.29), encoded by ERR1203960.contigs.RAST.CDS.1623.